TRNA-queuosine biosynthesis in Nitrospira japonica

Class: tRNA modification. Proteins placed by automatic annotation (unreviewed entries).

Member: preQ1 synthase (EC 1.7.1.13). Genes: queF (NSJP_1784, A0A1W1I4M5)
  7-aminomethyl-7-carbaguanine + 2 NADP(+) = 7-cyano-7-carbaguanine + 2 NADPH + 3 H(+) [RHEA:13409]
Member: tRNA-guanosine(34) preQ1 transglycosylase (EC 2.4.2.29). Genes: tgt (NSJP_0124, A0A1W1HZW4)
  7-aminomethyl-7-carbaguanine + guanosine(34) in tRNA = 7-aminomethyl-7-carbaguanosine(34) in tRNA + guanine [RHEA:24104]
Member: S-adenosylmethionine:tRNA ribosyltransferase-isomerase (EC 2.4.99.17). Genes: queA (NSJP_2024, A0A1W1I5C1)
  7-aminomethyl-7-carbaguanosine(34) in tRNA + S-adenosyl-L-methionine = epoxyqueuosine(34) in tRNA + adenine + L-methionine + 2 H(+) [RHEA:32155]
Member: epoxyqueuosine reductase (EC 1.17.99.6). Genes: queG (NSJP_2119, A0A1W1I5S2)
  epoxyqueuosine(34) in tRNA + AH2 = queuosine(34) in tRNA + A + H2O [RHEA:32159]
